L-valine biosynthesis in Chryseobacterium geocarposphaerae

Class: Amino-acid biosynthesis. Proteins placed by automatic annotation (unreviewed entries).

Sub-pathway: L-valine from pyruvate
Step 1 of 4: acetolactate synthase (EC 2.2.1.6). Genes: CLV73_0476 (A0A2M9C6L8), CLV73_0477 (A0A2M9C6R6)
  2 pyruvate + H(+) = (2S)-2-acetolactate + CO2 [RHEA:25249]
Step 2 of 4: ketol-acid reductoisomerase (NADP(+)) (EC 1.1.1.86); ketol-acid reductoisomerase [NAD(P)(+)] (EC 1.1.1.383). Genes: ilvC (CLV73_0478, A0A2M9C6P9)
  (2R)-2,3-dihydroxy-3-methylbutanoate + NADP(+) = (2S)-2-acetolactate + NADPH + H(+) [RHEA:22068]
  (2R,3R)-2,3-dihydroxy-3-methylpentanoate + NADP(+) = (S)-2-ethyl-2-hydroxy-3-oxobutanoate + NADPH + H(+) [RHEA:13493]
Step 3 of 4: dihydroxy-acid dehydratase (EC 4.2.1.9). Genes: ilvD (CLV73_0474, A0A2M9C6M2)
  (2R)-2,3-dihydroxy-3-methylbutanoate = 3-methyl-2-oxobutanoate + H2O [RHEA:24809]
  (2R,3R)-2,3-dihydroxy-3-methylpentanoate = (S)-3-methyl-2-oxopentanoate + H2O [RHEA:27694]
Step 4 of 4: branched-chain-amino-acid transaminase (EC 2.6.1.42). Genes: CLV73_0665 (A0A2M9C771)
  L-isoleucine + 2-oxoglutarate = (S)-3-methyl-2-oxopentanoate + L-glutamate [RHEA:24801]
  L-leucine + 2-oxoglutarate = 4-methyl-2-oxopentanoate + L-glutamate [RHEA:18321]
  L-valine + 2-oxoglutarate = 3-methyl-2-oxobutanoate + L-glutamate [RHEA:24813]
Step 4 of 4: branched-chain-amino-acid transaminase (EC 2.6.1.42). Genes: ilvE (CLV73_0473, A0A2M9C6N0)
  L-isoleucine + 2-oxoglutarate = (S)-3-methyl-2-oxopentanoate + L-glutamate [RHEA:24801]
  L-valine + 2-oxoglutarate = 3-methyl-2-oxobutanoate + L-glutamate [RHEA:24813]
  L-leucine + 2-oxoglutarate = 4-methyl-2-oxopentanoate + L-glutamate [RHEA:18321]
